Organism: Cenchrus purpureus
Source: MapMan bin assignment (PLAZA 5.0)

Genes assigned to this bin (15):
GWHGAORA060679, GWHGAORA013053, GWHGAORA035690, GWHGAORA008469, GWHGAORA051660, GWHGAORA018937, GWHGAORA008488, GWHGAORA025213, GWHGAORA013310, GWHGAORA051681, GWHGAORA065362, GWHGAORA013322, GWHGAORA014554, GWHGAORA034711, GWHGAORA018955

MapMan bin: Multi-process regulation > Programmed Cell Death (PCD) system > PCD regulatory protein (LSD/LOL)
Identifier: 27.2.1
Parent bin: Multi-process regulation > Programmed Cell Death (PCD) system
